AGORA2 Lachnospiraceae nov ERR1022341: Fructose and mannose metabolism
Organism: Lachnospiraceae nov ERR1022341
9 reactions and 15 genes.
Reactions are grouped by the subsystem they have in other AGORA2 strains.

reaction | equation | compartment | EC | gene rule | PMID
D-Fructose 1-Phosphate D-Glyceraldehyde-3-Phosphate-Lyase | D-Fructose 1-phosphate <-> Dihydroxyacetone phosphate + D-Glyceraldehyde | cytoplasm | 4.1.2.13 | ERR1022341.contigs.RAST.CDS.239 | -
Rhamnulose-1-phosphate aldolase | L-Rhamnulose 1-phosphate <-> Dihydroxyacetone phosphate + (S)-lactaldehyde | cytoplasm | 4.1.2.19 | ERR1022341.contigs.RAST.CDS.2748 | -
Hexokinase (D-Fructose:ATP) | ATP + D-Fructose -> ADP + D-Fructose 6-phosphate + proton | cytoplasm | 2.7.1.1, 2.7.1.4 | ERR1022341.contigs.RAST.CDS.2346 or ERR1022341.contigs.RAST.CDS.2370 or ERR1022341.contigs.RAST.CDS.2247 | -
Mannose-6-Phosphate Isomerase | D-Mannose 6-phosphate <-> D-Fructose 6-phosphate | cytoplasm | 5.3.1.8 | ERR1022341.contigs.RAST.CDS.2834 | -
Mannose-1-Phosphate Guanylyltransferase (GDP) | GDP + proton + D-Mannose 1-phosphate -> GDP-alpha-D-mannose(2-) + hydrogenphosphate | cytoplasm | 2.7.7.22 | ERR1022341.contigs.RAST.CDS.697 | -
GDP-D-Mannose Dehydratase | GDP-alpha-D-mannose(2-) -> GDP-4-dehydro-6-deoxy-alpha-D-mannose(2-) + Water | cytoplasm | 4.2.1.47 | ERR1022341.contigs.RAST.CDS.1542 or ERR1022341.contigs.RAST.CDS.699 | -
GDP-L-Fucose Synthase | GDP-4-dehydro-6-deoxy-alpha-D-mannose(2-) + proton + Nicotinamide adenine dinucleotide phosphate - reduced -> GDP-L-fucose(2-) + Nicotinamide adenine dinucleotide phosphate | cytoplasm | 1.1.1.271 | ERR1022341.contigs.RAST.CDS.1543 or ERR1022341.contigs.RAST.CDS.698 | -
Alpha-galactosidase (EC 3.2.1.22) | Water + mannotriose (beta-1,4) <-> D-Galactose + Melibiose | cytoplasm | 3.2.1.22 | ERR1022341.contigs.RAST.CDS.2844 or ERR1022341.contigs.RAST.CDS.1333 or ERR1022341.contigs.RAST.CDS.1334 | -
rhamnulokinase | ATP + L-Rhamnulose -> ADP + proton + L-Rhamnulose 1-phosphate | cytoplasm | 2.7.1.5 | ERR1022341.contigs.RAST.CDS.2750 | -